Vitamins and Cofactor Biosynthesis in Streptococcus criceti HS 6
Subsystem of EMBL GEMs Streptococcus criceti HS 6, a genome-scale metabolic model of Streptococcus criceti HS 6. It holds 3 reactions and 3 genes.
The model file names no subsystems; reactions are grouped by the subsystem or pathway that their identifiers have in BiGG, VMH, KEGG or MetaCyc, so a group may be only a fragment of its pathway.

1. Acyl Carrier Protein Synthase, EC 3.6.1.-
   CoA + H2O → 2 H+ + Pantetheine 4'-phosphate + Adenosine 3',5'-bisphosphate  (cytosol)
   Genes: WP_004229845.1

2. 5,10-methylenetetrahydrofolate reductase (FADH2), EC 1.7.99.5
   FADH2 + H+ + 5,10-Methylenetetrahydrofolate → 5-Methyltetrahydrofolate + FAD  (cytosol)

3. Phosphopantothenate-cysteine ligase, EC 6.3.2.5
   D-4'-Phosphopantothenate + CTP + L-Cysteine → N-((R)-4-Phosphopantothenoyl)-L-cysteine + CDP + H+ + Phosphate  (cytosol)
   Genes: WP_004226997.1 or WP_004227335.1